# RNA processing > RNA 5'-end capping > CBP80-CBP20 mRNA Cap-Binding complex (CBC) > component CBP80

Organism: Brachypodium distachyon
Source: MapMan bin assignment (PLAZA 5.0)

Genes assigned to this bin (1):
- LOC100839026 (nuclear cap-binding protein subunit 1)

Identifier: 16.1.3.1
Parent bin: RNA processing > RNA 5'-end capping > CBP80-CBP20 mRNA Cap-Binding complex (CBC)
